A KEGG organism pathway
Organism: Candidatus Bipolaricaulis anaerobius (Prokaryotes > Bacteria > Bacteria incertae sedis > Bipolaricaulis)
The steps and any description are KEGG's general ones. This genome's genes are matched to them by orthology.

[Reactions]
* Acetyl-CoA => Acetoacetyl-CoA. 2 Acetyl-CoA <=> CoA + Acetoacetyl-CoA (R00238, EC 2.3.1.9). Catalysed by acetyl-CoA C-acetyltransferase: acaB (BARAN1_1074).
* 2-Phosphoglycolate => Glycolate. 2-Phosphoglycolate + H2O <=> Glycolate + Orthophosphate (R01334, EC 3.1.3.18). Catalysed by phosphoglycolate phosphatase: BARAN1_1133.
* Glycine => L-Serine. 5,10-Methylenetetrahydrofolate + Glycine + H2O <=> Tetrahydrofolate + L-Serine (R00945, EC 2.1.2.1). Catalysed by glycine hydroxymethyltransferase: glyA_gcvT (BARAN1_0410).
* Glycine => Ammonia. Glycine + Tetrahydrofolate + NAD+ <=> 5,10-Methylenetetrahydrofolate + Ammonia + CO2 + NADH + H+ (R01221, EC 1.4.1.27). Catalysed by glycine cleavage system P protein (glycine dehydrogenase) subunit 1: gcvPA (BARAN1_0563); glycine cleavage system P protein (glycine dehydrogenase) subunit 2: gcvPB (BARAN1_0564); dihydrolipoyl dehydrogenase: lpd (BARAN1_0087); glycine cleavage system H protein: gcvH (BARAN1_0562).
* Citrate <=> cis-Aconitate. Citrate <=> cis-Aconitate + H2O (R01325, EC 4.2.1.3). Catalysed by aconitate hydratase: aco (BARAN1_0732).
* cis-Aconitate <=> Isocitrate. Isocitrate <=> cis-Aconitate + H2O (R01900, EC 4.2.1.3). Catalysed by aconitate hydratase: aco.
* L-Glutamate => L-Glutamine. ATP + L-Glutamate + Ammonia <=> ADP + Orthophosphate + L-Glutamine (R00253, EC 6.3.1.2). Catalysed by glutamine synthetase: glnA (BARAN1_0364).
* Acetate => Acetyl-CoA. ATP + Acetate + CoA <=> AMP + Diphosphate + Acetyl-CoA (R00235, EC 6.2.1.1). Catalysed by acetyl-CoA synthetase: acsA (BARAN1_0797), BARAN1_0160.

Name of this pathway: Glyoxylate and dicarboxylate metabolism - Candidatus Bipolaricaulis anaerobius
KEGG pathway bana00630
Class: Metabolism > Carbohydrate metabolism
